Organism: Trochodendron aralioides
Source: MapMan bin assignment (PLAZA 5.0)

Assembly and nuclear import (7):
TAR636G0268, TAR381G0970, TAR362G0448, TAR633G2406, TAR706G0001, TAR633G1496, TAR362G1144

Phosphorylation/dephosphorylation (16):
TAR371G1286, TAR374G1082, TAR381G1381, TAR622G1117, TAR623G0043, TAR623G1197, TAR624G1169, TAR625G1469, TAR626G0215, TAR626G1907, TAR627G0551, TAR628G0113, TAR629G0892, TAR633G0761, TAR633G2470, TAR633G2722

Initiation (44):
TAR068G0004, TAR362G0053, TAR362G0175, TAR365G0505, TAR365G0932, TAR369G0400, TAR369G0666, TAR369G1075, TAR371G0504, TAR371G0535, TAR371G0684, TAR374G0947, TAR376G0689, TAR381G0322, TAR383G0672, TAR602G0006, TAR622G0602, TAR622G1039, TAR623G0488, TAR623G0883, TAR623G1324, TAR624G0821, TAR625G0060, TAR625G0504, TAR626G1960,
TAR627G0710, TAR627G1185, TAR628G1424, TAR629G0228, TAR629G0907, TAR629G2124, TAR629G2548, TAR629G2665, TAR629G3163, TAR633G0206, TAR633G0600, TAR633G1712, TAR633G2288, TAR636G0201, TAR636G0226, TAR636G0408, TAR636G2122, TAR636G3057, TAR702G0002

Co-activation (122):
TAR622G0522, TAR636G0768, TAR376G0720, TAR624G0514, TAR633G2028, TAR623G0936, TAR633G2034, TAR636G1942, TAR374G1502, TAR381G0408, TAR646G0001, TAR628G0003, TAR633G2813, TAR636G2395, TAR633G1298, TAR375G0036, TAR625G1387, TAR381G1265, TAR633G0738, TAR626G0959, TAR628G0554, TAR633G0498, TAR628G1226, TAR365G0173, TAR365G1253,
TAR628G0766, TAR626G1591, TAR365G0904, TAR626G0955, TAR369G0596, TAR383G0391, TAR627G0569, TAR371G0728, TAR376G1046, TAR623G1541, TAR374G0495, TAR633G2447, TAR362G1238, TAR624G0741, TAR383G0284, TAR629G1533, TAR376G0125, TAR362G0400, TAR626G1254, TAR629G2664, TAR374G0204, TAR627G0651, TAR636G3192, TAR629G2431, TAR636G0282,
TAR625G0542, TAR374G0100, TAR625G0161, TAR623G1159, TAR624G1317, TAR633G2239, TAR623G1297, TAR623G0738, TAR413G0009, TAR633G1508, TAR623G0194, TAR626G0523, TAR374G1137, TAR633G0959, TAR365G1023, TAR622G0040, TAR629G1272, TAR375G0992, TAR365G0022, TAR628G1182, TAR636G2715, TAR623G1328, TAR629G0378, TAR622G0454, TAR625G1103,
TAR383G0025, TAR371G0129, TAR629G2967, TAR623G0078, TAR625G0176, TAR623G0107, TAR374G0310, TAR371G0831, TAR625G1013, TAR623G1044, TAR622G0120, TAR625G1378, TAR628G0280, TAR626G0267, TAR622G0513, TAR623G0710, TAR636G3265, TAR629G2464, TAR622G0680, TAR626G0936, TAR383G0569, TAR625G0893, TAR633G0655, TAR636G0633, TAR374G1188,
TAR636G2440, TAR623G0474, TAR626G0476, TAR626G0481, TAR383G0900, TAR623G1721, TAR381G1712, TAR371G0173, TAR629G3276, TAR131G0002, TAR636G1470, TAR626G1638, TAR626G1191, TAR626G0656, TAR626G0207, TAR626G1331, TAR623G0506, TAR633G1250, TAR622G0361, TAR626G1304, TAR629G0488, TAR623G1132

Elongation (33):
TAR225G0003, TAR365G0539, TAR369G0520, TAR369G0672, TAR369G0783, TAR369G1079, TAR371G0254, TAR371G1111, TAR374G0384, TAR374G0643, TAR376G0159, TAR381G0699, TAR383G0300, TAR383G0903, TAR383G1047, TAR622G0515, TAR622G0763, TAR622G1353, TAR623G0538, TAR623G0755, TAR623G0852, TAR623G1532, TAR623G1658, TAR624G0089, TAR625G0036,
TAR625G1035, TAR627G0572, TAR629G2421, TAR629G2682, TAR629G2996, TAR633G2449, TAR636G0889, TAR636G2155

Termination (10):
TAR633G2233 TAR626G1930 TAR636G1933 TAR371G0464 TAR626G1425 TAR625G0892 TAR636G1505 TAR365G0090 TAR383G0930 TAR365G1258

Upstream pausing (2):
TAR624G0964, TAR383G1012

MapMan bin: RNA biosynthesis > RNA polymerase II-dependent transcription
Identifier: 15.3
Parent bin: RNA biosynthesis
Child terms with annotated genes: RNA biosynthesis > RNA polymerase II-dependent transcription > RNA polymerase-II assembly and nuclear import (7); RNA biosynthesis > RNA polymerase II-dependent transcription > RNA polymerase-II phosphorylation/dephosphorylation (16); RNA biosynthesis > RNA polymerase II-dependent transcription > transcription initiation (44); RNA biosynthesis > RNA polymerase II-dependent transcription > transcription co-activation (122); RNA biosynthesis > RNA polymerase II-dependent transcription > transcription elongation (33); RNA biosynthesis > RNA polymerase II-dependent transcription > transcription termination (10); RNA biosynthesis > RNA polymerase II-dependent transcription > upstream transcription pausing (2)
